Organism: Citrobacter koseri ATCC BAA-895. Proteins placed by automatic annotation (unreviewed entries).

Sub-pathway: IMP from hypoxanthine
Step 1 of 1: hypoxanthine phosphoribosyltransferase (EC 2.4.2.8). Genes: CKO_03242 (A8ALG3)
  GMP + diphosphate = guanine + 5-phospho-alpha-D-ribose 1-diphosphate [RHEA:25424]
  IMP + diphosphate = hypoxanthine + 5-phospho-alpha-D-ribose 1-diphosphate [RHEA:17973]

Sub-pathway: IMP from inosine
Step 1 of 1: inosine kinase (EC 2.7.1.73). Genes: gsk (CKO_02672, A8AJW6)
  inosine + ATP = IMP + ADP + H(+) [RHEA:21140]
  guanosine + ATP = GMP + ADP + H(+) [RHEA:27710]

Pathway: IMP biosynthesis via salvage pathway (purine metabolism) in Citrobacter koseri ATCC BAA-895.
